Pyruvate fermentation in Vibrio aquaticus

Class: Fermentation. Proteins placed by automatic annotation (unreviewed entries).

Sub-pathway: formate from pyruvate
Step 1 of 1: formate C-acetyltransferase (EC 2.3.1.54). Genes: pflB (EJ063_07075, A0A3S0V3L0)
  formate + acetyl-CoA = pyruvate + CoA [RHEA:11844]
